Pathway: Phenylalanine metabolism - Desulfomarina profundi
KEGG pathway dbk00360
Organism: Desulfomarina profundi (Prokaryotes > Bacteria > Thermodesulfobacteriota > Desulfomarina)
Genes are placed on KEGG's reference pathway by orthology. The organism may not use every step.
Only part of this genome's gene assignments is listed here.
Class: Metabolism > Amino acid metabolism

Reactions:
  trans-2,3-Dihydroxycinnamate => 2-Hydroxy-6-ketononatrienedioate. trans-2,3-Dihydroxycinnamate + Oxygen <=> 2-Hydroxy-6-ketononatrienedioate (R06788, EC 1.13.11.16). Catalysed by 2,3-dihydroxyphenylpropionate 1,2-dioxygenase: mhpB (DGMP_39260).
  Phenylacetic acid => Phenylacetyl-CoA. ATP + Phenylacetic acid + CoA <=> AMP + Diphosphate + Phenylacetyl-CoA (R02539, EC 6.2.1.30). Catalysed by phenylacetate-CoA ligase: paaK-1 (DGMP_22660), paaK-2 (DGMP_22680), DGMP_23740.
  (3S)-3-Hydroxyadipyl-CoA => 3-Oxoadipyl-CoA. (3S)-3-Hydroxyadipyl-CoA + NAD+ <=> 3-Oxoadipyl-CoA + NADH + H+ (R06941, EC 1.1.1.157). Catalysed by 3-hydroxybutyryl-CoA dehydrogenase: DGMP_12200.
  3-(2,3-Dihydroxyphenyl)propanoate => 2-Hydroxy-6-oxonona-2,4-diene-1,9-dioate. 3-(2,3-Dihydroxyphenyl)propanoate + Oxygen <=> 2-Hydroxy-6-oxonona-2,4-diene-1,9-dioate (R04376, EC 1.13.11.16). Catalysed by 2,3-dihydroxyphenylpropionate 1,2-dioxygenase: mhpB.
  Phenylpyruvate <=> L-Phenylalanine. L-Phenylalanine + 2-Oxoglutarate <=> Phenylpyruvate + L-Glutamate (R00694, EC 2.6.1.1, 2.6.1.9). Catalysed by aspartate aminotransferase: aspC (DGMP_33210); histidinol-phosphate aminotransferase: hisC (DGMP_34050); aspartate aminotransferase: DGMP_12340, DGMP_37530.
  D-Phenylalanine <=> Phenylpyruvate. D-Phenylalanine + 2-Oxoglutarate <=> Phenylpyruvate + D-Glutamate (R01582, EC 2.6.1.21). Catalysed by D-alanine transaminase: DGMP_05240.
